One subsystem of EMBL GEMs Lyngbya aestuarii BL J, a genome-scale metabolic model of Lyngbya aestuarii BL J: 4 reactions and 2 genes.
The model file names no subsystems; reactions are grouped by the subsystem or pathway that their identifiers have in BiGG, VMH, KEGG or MetaCyc, so a group may be only a fragment of its pathway.

1. Allantoin transport in via proton symport
   Allantoin [extracellular space] + H+ [extracellular space] <=> Allantoin [cytosol] + H+ [cytosol]

2. Deoxyguanosine kinase, EC 2.7.1.113, 2.7.1.145, 2.7.1.74
   ATP + Deoxyguanosine => ADP + DGMP + H+  (cytosol)

3. Gnnuc, EC 3.2.2.8
   Guanosine + H2O => Guanine + D-Ribose  (cytosol)
   Genes: WP_023065052.1

4. Nucleoside diphosphate kinase  ATPIDP, EC 2.7.4.6
   ATP + IDP => ADP + ITP  (cytosol)
   Genes: WP_023067065.1

Genes: WP_023065052.1, WP_023067065.1

Subsystem: Purine metabolism